Pathway: D-Amino acid metabolism - Zerene cesonia (dogface butterfly)
KEGG pathway zce00470
Organism: Zerene cesonia (dogface butterfly) (Eukaryotes > Animals > Insects > Lepidoptera)
Projected from a reference pathway through KEGG orthologs, so not all of it need apply to this organism.
Class: Metabolism > Metabolism of other amino acids

Reactions:
* cis-4-Hydroxy-D-proline => 1-Pyrroline-4-hydroxy-2-carboxylate. cis-4-Hydroxy-D-proline + Oxygen <=> 1-Pyrroline-4-hydroxy-2-carboxylate + Hydrogen peroxide (R04221, EC 1.4.3.3). Catalysed by D-amino-acid oxidase: Daao2 (119839706).
* D-Ornithine => 5-Amino-2-oxopentanoic acid. D-Ornithine + H2O + Oxygen <=> 5-Amino-2-oxopentanoic acid + Ammonia + Hydrogen peroxide (R02457, EC 1.4.3.3). Catalysed by D-amino-acid oxidase: Daao2.
* D-Arginine => 5-Guanidino-2-oxopentanoate. D-Arginine + H2O + Oxygen <=> 5-Guanidino-2-oxopentanoate + Ammonia + Hydrogen peroxide (R02923, EC 1.4.3.3). Catalysed by D-amino-acid oxidase: Daao2.
* D-Aspartate => Oxaloacetate. D-Aspartate + H2O + Oxygen <=> Oxaloacetate + Ammonia + Hydrogen peroxide (R00359, EC 1.4.3.1). Catalysed by D-aspartate oxidase: Daao1 (119836342).
* D-Glutamine => D-Glutamate. D-Glutamine + H2O <=> D-Glutamate + Ammonia (R01579, EC 3.5.1.2). Catalysed by glutaminase: GLS (119829748).
* D-Proline => 1-Pyrroline-2-carboxylate. D-Proline + Oxygen <=> 1-Pyrroline-2-carboxylate + Hydrogen peroxide (R02894, EC 1.4.3.3). Catalysed by D-amino-acid oxidase: Daao2.

Compounds on the reference map, across all species:
Pyruvate; L-Glutamate; 2-Oxoglutarate; Oxaloacetate; Glycine; L-Alanine; L-Lysine; L-Aspartate; L-Arginine; L-Glutamine; L-Serine; L-Methionine; L-Ornithine; L-Phenylalanine; Acetaldehyde; L-Cysteine; D-Alanine; Putrescine; L-Histidine; L-Proline; Phenylpyruvate; L-Threonine; D-Glutamate; D-Aspartate; 5-Aminopentanoate; 2,5-Dioxopentanoate; D-Ornithine; N-Acetyl-L-glutamate; LL-2,6-Diaminoheptanedioate; meso-2,6-Diaminoheptanedioate; UDP-N-acetylmuramoyl-L-alanyl-D-glutamate; D-Lysine; D-Serine; D-Proline; D-Arginine; D-Cysteine; D-Glutamine; D-Threonine; D-Methionine; D-Alanyl-D-alanine; 5-Amino-2-oxopentanoic acid; Hydroxyproline; 4-Methylthio-2-oxobutanoic acid; Bacitracin; Cadaverine; D-Lombricine; 5-Oxo-D-proline; D-Phenylalanine; N-Phospho-D-lombricine; 6-Amino-2-oxohexanoate; 2-Amino-4-oxopentanoic acid; cis-4-Hydroxy-D-proline; 1-Pyrroline-2-carboxylate; 5-Guanidino-2-oxopentanoate; 5-D-Glutamyl-D-glutamyl-peptide; (2R,4S)-2,4-Diaminopentanoate; O-D-Alanyl-poly(ribitol phosphate); 1-Pyrroline-4-hydroxy-2-carboxylate; D-Alanyl-alanyl-poly(glycerolphosphate); (2R,5S)-2,5-Diaminohexanoate; N-Acetyl-D-phenylalanine; 2-Amino-5-oxohexanoate; Linatine; 2-Oxo-4-hydroxy-5-aminovalerate; Pyrrole-2-carboxylate; D-Histidine; Staphylopine; (2S)-2-Amino-4-{[(1R)-1-carboxy-2-(1H-imidazol-4-yl)ethyl]amino}butanoate; N-Acetyl-D-glutamate

Related pathways:
* Glycolysis / Gluconeogenesis; Citrate cycle (TCA cycle); Alanine, aspartate and glutamate metabolism; Glycine, serine and threonine metabolism; Cysteine and methionine metabolism; Lysine degradation; Arginine and proline metabolism; Histidine metabolism; Phenylalanine metabolism; Pyruvate metabolism
